violaxanthin, antheraxanthin and zeaxanthin interconversion

Organism: Cicer arietinum ICC4958
Source: Carietinum_icc4958Cyc enzyme list, placed on PMN pathways by enzyme name (computationally predicted pathway/genome database)

Reaction steps:
1. H+ + antheraxanthin + L-ascorbate => zeaxanthin + dehydroascorbate + H2O (EC 1.10.99.3; RXN-7985)
   enzyme: violaxanthin de-epoxidase, encoded by Ca_07235, Ca_15902
   follows step 2
2. zeaxanthin + 2 reduced ferredoxin [iron-sulfur] cluster + 2 H+ + dioxygen => antheraxanthin + 2 oxidized ferredoxin [iron-sulfur] cluster + H2O (EC 1.14.13.90; RXN-7978)
   enzyme: zeaxanthin epoxidase, encoded by Ca_13564, Ca_03021, Ca_20779, Ca_22804
3. H+ + violaxanthin + L-ascorbate => antheraxanthin + dehydroascorbate + H2O (EC 1.10.99.3; RXN-7984)
   enzyme: violaxanthin de-epoxidase, encoded by Ca_07235, Ca_15902
   follows step 4
4. antheraxanthin + 2 reduced ferredoxin [iron-sulfur] cluster + 2 H+ + dioxygen => violaxanthin + 2 oxidized ferredoxin [iron-sulfur] cluster + H2O (EC 1.14.13.90; RXN-7979)
   enzyme: antheraxanthin epoxidase, encoded by Ca_13564, Ca_03021, Ca_20779, Ca_22804
   follows step 2

Genes (6): Ca_07235, Ca_15902, Ca_13564, Ca_03021, Ca_20779, Ca_22804

Identifier: PWY-5945
Synonyms: xanthophyll cycle; VAZ cycle; violaxanthin, antheraxanthin and zeaxanthin cycle
Pathway class: C40 Carotenoid Biosynthesis; Metabolite Interconversion
Part of: superpathway of carotenoid biosynthesis in plants
Evidence in the reference record: computational, experimental
References: PMID 12237386

Summary (from the reference record of this pathway):
General information: Carotenoids with cyclic ends are integral constituents of plants, algae and cyanobacteria photosynthetic reaction centers. Animals, including humans, cannot synthesize carotenoids, although they are an essential source of retinoids and vitamin A. These isoprenoids pigments are lipid-soluble and are involved in a variety of functions including: protection against photooxidative stress through energy-dissipation of excess light absorbed by the antenna pigments; light-harvest for photosynthesis; the prominent lutein, as well as zeaxanthin, are involved in the reduction of cataract and macular degeneration; others are exploited as coloring agents in flowers and fruits to attract pollinators (and in industry as food colorant) and agents of seed dispersal; finally they are precursors for the plant growth hormone abscisic acid and vitamin A (for a succinct review of the applications of carotenoids, see [PMID 15012246]). Carotenoids are C40 isoprenoids which consist of eight isoprene units and can be divided in two major groups: carotene and xanthophylls. Carotenes are linear or cyclized hydrocarbons such as lycopene, α-carotene and β-carotene. Xanthophylls are oxygenated derivatives (epoxy, keto or hydroxyl groups) of carotenes; for example: lutein, zeaxanthin. The carotenoid composition varies from species to species; the concentration and composition of xanthophylls are affected by light intensity and the accumulation of specific carotenoids in fruit and flower chromoplasts is a highly, developmentally regulated process [PMID 12232210, 8485401]. Important carotenoids variations are observed during fruit ripening (for review, see [PMID 10205893]). Higher plant chloroplasts typically accumulate lutein, β-carotene, violaxanthin and neoxanthin in the thylakoid membrane-bound photosystems [PMID 1885603]. β-Carotene is generally found in the reaction center where it plays a critical photoprotective role by quenching triplet chlorophyll and singlet oxygen, and can undergo rapid degradation during photooxidation. Adjacent to the reaction centers, in the core complex proteins, β-carotene and lutein can be found [PMID 1885603, 8444169]. Finally, the surrounding antenna complexes contain xanthophylls (lutein, violaxanthin and neoxanthin) [PMID 1885603, 8444169]. In the chromoplasts of ripening fruits and flower petals, and in the chloroplasts of senescing leaves, the carotenoids are found in membranes or in oil bodies or other structures within the stroma. This pathway: The epoxidation reaction of the xanthophyll cycle consists of the conversion of zeaxanthin to antheraxanthin and violaxanthin and is carried out by the zeaxanthin epoxidase. The isolated cDNA for this enzyme from tobacco was used to identify potential epoxidases of other plants. It has been demonstrated that in Arabidopsis plants defective in osmotic stress-regulated gene induction the LOS6/ABA1 gene encodes a zeaxanthin epoxidase that functions in ABA biosynthesis [PMID 11779861].
